S-adenosylmethioninamine biosynthesis in Antarctobacter albus

Class: Amine and polyamine biosynthesis. Proteins placed by automatic annotation (unreviewed entries).

Sub-pathway: S-adenosylmethioninamine from S-adenosyl-L-methionine
Step 1 of 1: adenosylmethionine decarboxylase (EC 4.1.1.50). Genes: speH (OA50_01449, A0A0B3S5D1)
  S-adenosyl-L-methionine + H(+) = S-adenosyl 3-(methylsulfanyl)propylamine + CO2 [RHEA:15981]
